A KEGG organism pathway
Organism: Paenibacillus riograndensis (Prokaryotes > Bacteria > Bacilli > Paenibacillus)
The steps and any description are KEGG's general ones. This genome's genes are matched to them by orthology.

[Reaction sequence 1]
(1) 5-Phospho-alpha-D-ribose 1-diphosphate + L-Glutamine => 5-Phosphoribosylamine. 5-Phosphoribosylamine + Diphosphate + L-Glutamate <=> L-Glutamine + 5-Phospho-alpha-D-ribose 1-diphosphate + H2O (R01072, EC 2.4.2.14). Catalysed by amidophosphoribosyltransferase: purF (PRIO_0785).
(2) 5-Phosphoribosylamine => 5'-Phosphoribosylglycinamide. ATP + 5-Phosphoribosylamine + Glycine <=> ADP + Orthophosphate + 5'-Phosphoribosylglycinamide (R04144, EC 6.3.4.13). Catalysed by phosphoribosylamine---glycine ligase: purD (PRIO_0789).
(3) 5'-Phosphoribosylglycinamide => 5'-Phosphoribosyl-N-formylglycinamide. 10-Formyltetrahydrofolate + 5'-Phosphoribosylglycinamide <=> Tetrahydrofolate + 5'-Phosphoribosyl-N-formylglycinamide (R04325, EC 2.1.2.2). Catalysed by phosphoribosylglycinamide formyltransferase 1: PRIO_0787. Alternatively: Formate + ATP + 5'-Phosphoribosylglycinamide <=> ADP + Orthophosphate + 5'-Phosphoribosyl-N-formylglycinamide (R06974, EC 6.3.1.21). Catalysed by phosphoribosylglycinamide formyltransferase 2: purT (PRIO_4405).
(4) 5'-Phosphoribosyl-N-formylglycinamide => 2-(Formamido)-N1-(5'-phosphoribosyl)acetamidine. ATP + 5'-Phosphoribosyl-N-formylglycinamide + L-Glutamine + H2O <=> ADP + Orthophosphate + 2-(Formamido)-N1-(5'-phosphoribosyl)acetamidine + L-Glutamate (R04463, EC 6.3.5.3). Catalysed by phosphoribosylformylglycinamidine synthase subunit PurS: PRIO_0782; phosphoribosylformylglycinamidine synthase subunit PurQ / glutaminase: purQ (PRIO_0783); phosphoribosylformylglycinamidine synthase subunit PurL: purL (PRIO_0784).
(5) 2-(Formamido)-N1-(5'-phosphoribosyl)acetamidine => Aminoimidazole ribotide. ATP + 2-(Formamido)-N1-(5'-phosphoribosyl)acetamidine <=> ADP + Orthophosphate + Aminoimidazole ribotide (R04208, EC 6.3.3.1). Catalysed by phosphoribosylformylglycinamidine cyclo-ligase: purM (PRIO_0786).
(6) Aminoimidazole ribotide => 5-Carboxyamino-1-(5-phospho-D-ribosyl)imidazole. ATP + Aminoimidazole ribotide + HCO3- <=> ADP + Orthophosphate + 5-Carboxyamino-1-(5-phospho-D-ribosyl)imidazole (R07404, EC 6.3.4.18). Catalysed by 5-(carboxyamino)imidazole ribonucleotide synthase: PRIO_0779.
(7) 5-Carboxyamino-1-(5-phospho-D-ribosyl)imidazole <=> 1-(5-Phospho-D-ribosyl)-5-amino-4-imidazolecarboxylate (R07405, EC 5.4.99.18). Catalysed by 5-(carboxyamino)imidazole ribonucleotide mutase: purE (PRIO_0778).
(8) 1-(5-Phospho-D-ribosyl)-5-amino-4-imidazolecarboxylate <=> 1-(5'-Phosphoribosyl)-5-amino-4-(N-succinocarboxamide)-imidazole. ATP + 1-(5-Phospho-D-ribosyl)-5-amino-4-imidazolecarboxylate + L-Aspartate <=> ADP + Orthophosphate + 1-(5'-Phosphoribosyl)-5-amino-4-(N-succinocarboxamide)-imidazole (R04591, EC 6.3.2.6). Catalysed by phosphoribosylaminoimidazole-succinocarboxamide synthase: purC (PRIO_0781).
(9) 1-(5'-Phosphoribosyl)-5-amino-4-(N-succinocarboxamide)-imidazole <=> 1-(5'-Phosphoribosyl)-5-amino-4-imidazolecarboxamide. 1-(5'-Phosphoribosyl)-5-amino-4-(N-succinocarboxamide)-imidazole <=> Fumarate + 1-(5'-Phosphoribosyl)-5-amino-4-imidazolecarboxamide (R04559, EC 4.3.2.2). Catalysed by adenylosuccinate lyase: purB (PRIO_0780).
(10) 1-(5'-Phosphoribosyl)-5-amino-4-imidazolecarboxamide => 1-(5'-Phosphoribosyl)-5-formamido-4-imidazolecarboxamide. 10-Formyltetrahydrofolate + 1-(5'-Phosphoribosyl)-5-amino-4-imidazolecarboxamide <=> Tetrahydrofolate + 1-(5'-Phosphoribosyl)-5-formamido-4-imidazolecarboxamide (R04560, EC 2.1.2.3). Catalysed by phosphoribosylaminoimidazolecarboxamide formyltransferase / IMP cyclohydrolase: purH (PRIO_0788).
(11) 1-(5'-Phosphoribosyl)-5-formamido-4-imidazolecarboxamide <=> IMP. IMP + H2O <=> 1-(5'-Phosphoribosyl)-5-formamido-4-imidazolecarboxamide (R01127, EC 3.5.4.10). Catalysed by phosphoribosylaminoimidazolecarboxamide formyltransferase / IMP cyclohydrolase: purH.

[Reaction sequence 2]
(1) IMP => Xanthosine 5'-phosphate. IMP + NAD+ + H2O <=> Xanthosine 5'-phosphate + NADH + H+ (R01130, EC 1.1.1.205). Catalysed by IMP dehydrogenase: guaB (PRIO_0081), IMPDH (PRIO_5408).
(2) Xanthosine 5'-phosphate => GMP. ATP + Xanthosine 5'-phosphate + Ammonia <=> AMP + Diphosphate + GMP (R01230, EC 6.3.5.2). Catalysed by GMP synthase (glutamine-hydrolysing): guaA (PRIO_0758). Alternatively: ATP + Xanthosine 5'-phosphate + L-Glutamine + H2O <=> AMP + Diphosphate + GMP + L-Glutamate (R01231, EC 6.3.5.2). Catalysed by GMP synthase (glutamine-hydrolysing): guaA.
(3) GMP <=> GDP. ATP + GMP <=> ADP + GDP (R00332, EC 2.7.4.8). Catalysed by guanylate kinase: PRIO_0290, gmk (PRIO_2932).
(4) GDP <=> GTP. ATP + GDP <=> ADP + GTP (R00330, EC 2.7.4.6). Catalysed by nucleoside-diphosphate kinase: PRIO_4476.

[Reaction sequence 3]
(1) IMP => N6-(1,2-Dicarboxyethyl)-AMP. GTP + IMP + L-Aspartate <=> GDP + Orthophosphate + N6-(1,2-Dicarboxyethyl)-AMP (R01135, EC 6.3.4.4). Catalysed by adenylosuccinate synthase: purA (PRIO_6789).
(2) N6-(1,2-Dicarboxyethyl)-AMP => AMP. N6-(1,2-Dicarboxyethyl)-AMP <=> Fumarate + AMP (R01083, EC 4.3.2.2). Catalysed by adenylosuccinate lyase: purB.
(3) AMP <=> ADP. ATP + AMP <=> 2 ADP (R00127, EC 2.7.4.3). Catalysed by adenylate kinase: adk (PRIO_6114).
(4) ADP <=> ATP. ATP + NDP <=> ADP + Nucleoside triphosphate (R00331, EC 2.7.4.6). Catalysed by nucleoside-diphosphate kinase: PRIO_4476.

[Reaction sequence 4]
(1) ADP => dADP. dADP + Thioredoxin disulfide + H2O <=> Thioredoxin + ADP (R02017, EC 1.17.4.1). Catalysed by ribonucleoside-diphosphate reductase alpha chain: PRIO_0590, PRIO_2619; ribonucleoside-diphosphate reductase beta chain: nrdB (PRIO_0589).
(2) dADP <=> dATP. ATP + dADP <=> ADP + dATP (R01137, EC 2.7.4.6). Catalysed by nucleoside-diphosphate kinase: PRIO_4476.
(3) New starting compound: GDP => dGDP. dGDP + Thioredoxin disulfide + H2O <=> GDP + Thioredoxin (R02019, EC 1.17.4.1). Catalysed by ribonucleoside-diphosphate reductase alpha chain: PRIO_0590, PRIO_2619; ribonucleoside-diphosphate reductase beta chain: nrdB.
(4) dGDP <=> dGTP. ATP + dGDP <=> ADP + dGTP (R01857, EC 2.7.4.6). Catalysed by nucleoside-diphosphate kinase: PRIO_4476.
(5) New starting compound: CDP => dCDP. dCDP + Thioredoxin disulfide + H2O <=> Thioredoxin + CDP (R02024, EC 1.17.4.1). Catalysed by ribonucleoside-diphosphate reductase alpha chain: PRIO_0590, PRIO_2619; ribonucleoside-diphosphate reductase beta chain: nrdB.
(6) dCDP => dCTP. ATP + dCDP <=> ADP + dCTP (R02326, EC 2.7.4.6). Catalysed by nucleoside-diphosphate kinase: PRIO_4476.
(7) New starting compound: UDP => dUDP. dUDP + Thioredoxin disulfide + H2O <=> Thioredoxin + UDP (R02018, EC 1.17.4.1). Catalysed by ribonucleoside-diphosphate reductase alpha chain: PRIO_0590, PRIO_2619; ribonucleoside-diphosphate reductase beta chain: nrdB.
(8) dUDP => dUTP. ATP + dUDP <=> ADP + dUTP (R02331, EC 2.7.4.6). Catalysed by nucleoside-diphosphate kinase: PRIO_4476.

[Reaction sequence 5 (genes listed for only part of it)]
(1) Xanthine => Urate. Reaction R02103 or R02107. No gene is listed for this step.
(2) Urate => 5-Hydroxyisourate. Urate + NADH + H+ + Oxygen <=> 5-Hydroxyisourate + NAD+ + H2O (R09514, EC 1.14.13.113). Catalysed by FAD-dependent urate hydroxylase: PRIO_2419.
(3) 5-Hydroxyisourate => 5-Hydroxy-2-oxo-4-ureido-2,5-dihydro-1H-imidazole-5-carboxylate. 5-Hydroxyisourate + H2O <=> 5-Hydroxy-2-oxo-4-ureido-2,5-dihydro-1H-imidazole-5-carboxylate (R06601, EC 3.5.2.17). Catalysed by 5-hydroxyisourate hydrolase: PRIO_1627.
(4) 5-Hydroxy-2-oxo-4-ureido-2,5-dihydro-1H-imidazole-5-carboxylate => (S)-Allantoin. 5-Hydroxy-2-oxo-4-ureido-2,5-dihydro-1H-imidazole-5-carboxylate <=> (S)-Allantoin + CO2 (R06604, EC 4.1.1.97). Catalysed by 2-oxo-4-hydroxy-4-carboxy-5-ureidoimidazoline decarboxylase: PRIO_1626.
(5) (S)-Allantoin <=> Allantoate. (S)-Allantoin + H2O <=> Allantoate (R02425, EC 3.5.2.5). Catalysed by allantoinase: allB (PRIO_1628).
(6) Allantoate <=> Urea. Reaction R02422. No gene is listed for this step.

[Reaction sequence 6 (genes listed for only part of it)]
(1) AMP => IMP. Reaction R00181. No gene is listed for this step.
(2) IMP => Inosine. IMP + H2O <=> Inosine + Orthophosphate (R01126, EC 3.1.3.5). Catalysed by 5'-nucleotidase: PRIO_2208; 2',3'-cyclic-nucleotide 2'-phosphodiesterase / 3'-nucleotidase / 5'-nucleotidase: PRIO_2112.
(3) From the substrate of step 1: AMP => Adenosine. AMP + H2O <=> Adenosine + Orthophosphate (R00183, EC 3.1.3.5). Catalysed by 5'-nucleotidase: PRIO_2208; 2',3'-cyclic-nucleotide 2'-phosphodiesterase / 3'-nucleotidase / 5'-nucleotidase: PRIO_2112.
(4) Adenosine => Inosine. Adenosine + H2O <=> Inosine + Ammonia (R01560, EC 3.5.4.4). Catalysed by purine-nucleoside/S-methyl-5'-thioadenosine phosphorylase / adenosine deaminase: PRIO_5117.
(5) Inosine <=> Hypoxanthine. Inosine + Orthophosphate <=> Hypoxanthine + alpha-D-Ribose 1-phosphate (R01863, EC 2.4.2.1). Catalysed by purine-nucleoside phosphorylase: punA1 (PRIO_4632), punA3 (PRIO_4633); purine-nucleoside/S-methyl-5'-thioadenosine phosphorylase / adenosine deaminase: PRIO_5117; purine/pyrimidine-nucleoside phosphorylase: PRIO_1487.
(6) Hypoxanthine => Xanthine. Reaction R01768 or R01769. No gene is listed for this step.
(7) Xanthine => Urate. Reaction R02103 or R02107. No gene is listed for this step.

[Reaction sequence 7 (genes listed for only part of it)]
(1) GMP => Guanosine. GMP + H2O <=> Guanosine + Orthophosphate (R01227, EC 3.1.3.5). Catalysed by 5'-nucleotidase: PRIO_2208; 2',3'-cyclic-nucleotide 2'-phosphodiesterase / 3'-nucleotidase / 5'-nucleotidase: PRIO_2112.
(2) Guanosine <=> Guanine. Guanosine + Orthophosphate <=> Guanine + alpha-D-Ribose 1-phosphate (R02147, EC 2.4.2.1). Catalysed by purine-nucleoside phosphorylase: punA1, punA3; purine-nucleoside/S-methyl-5'-thioadenosine phosphorylase / adenosine deaminase: PRIO_5117; purine/pyrimidine-nucleoside phosphorylase: PRIO_1487.
(3) Guanine => Xanthine. Reaction R01676. No gene is listed for this step.
(4) Xanthine => Urate. Reaction R02103 or R02107. No gene is listed for this step.

[Further reactions]
  D-Ribose 5-phosphate => 5-Phospho-alpha-D-ribose 1-diphosphate. ATP + D-Ribose 5-phosphate <=> AMP + 5-Phospho-alpha-D-ribose 1-diphosphate (R01049, EC 2.7.6.1). Catalysed by ribose-phosphate pyrophosphokinase: prs1 (PRIO_0039), prs3 (PRIO_0167).
  1-(5'-Phosphoribosyl)-5-amino-4-imidazolecarboxamide <=> 5-Amino-4-imidazolecarboxyamide. 1-(5'-Phosphoribosyl)-5-amino-4-imidazolecarboxamide + Diphosphate <=> 5-Amino-4-imidazolecarboxyamide + 5-Phospho-alpha-D-ribose 1-diphosphate (R04378, EC 2.4.2.7). Catalysed by adenine phosphoribosyltransferase: apt (PRIO_5297), PRIO_5407.
  Adenine => Hypoxanthine. Adenine + H2O <=> Hypoxanthine + Ammonia (R01244, EC 3.5.4.2). Catalysed by adenine deaminase: ade2 (PRIO_1055), ade (PRIO_1631).
  Hypoxanthine => IMP. IMP + Diphosphate <=> Hypoxanthine + 5-Phospho-alpha-D-ribose 1-diphosphate (R01132, EC 2.4.2.8). Catalysed by hypoxanthine phosphoribosyltransferase: tilS_hprT (PRIO_0059), PRIO_5409.
  Adenine <=> Deoxyadenosine. Deoxyadenosine + Orthophosphate <=> Adenine + 2-Deoxy-D-ribose 1-phosphate (R02557, EC 2.4.2.1). Catalysed by purine-nucleoside phosphorylase: punA1, punA3.
  Deoxyadenosine => dAMP. ATP + Deoxyadenosine <=> ADP + dAMP (R02089, EC 2.7.1.76). Catalysed by deoxyadenosine/deoxycytidine kinase: dck (PRIO_2447).
  dAMP <=> dADP. ATP + dAMP <=> ADP + dADP (R01547, EC 2.7.4.3). Catalysed by adenylate kinase: adk.
  dAMP <=> Deoxyadenosine. dAMP + H2O <=> Deoxyadenosine + Orthophosphate (R02088, EC 3.1.3.5, 3.1.3.89). Catalysed by 5'-nucleotidase: PRIO_2208; 2',3'-cyclic-nucleotide 2'-phosphodiesterase / 3'-nucleotidase / 5'-nucleotidase: PRIO_2112; 5'-deoxynucleotidase: PRIO_2355.
  Deoxyinosine <=> Hypoxanthine. Deoxyinosine + Orthophosphate <=> Hypoxanthine + 2-Deoxy-D-ribose 1-phosphate (R02748, EC 2.4.2.1). Catalysed by purine-nucleoside phosphorylase: punA1, punA3.
  AMP <=> Adenine. AMP + Diphosphate <=> Adenine + 5-Phospho-alpha-D-ribose 1-diphosphate (R00190, EC 2.4.2.7). Catalysed by adenine phosphoribosyltransferase: apt, PRIO_5407.
  Adenosine <=> Adenine. Adenosine + Orthophosphate <=> Adenine + alpha-D-Ribose 1-phosphate (R01561, EC 2.4.2.1). Catalysed by purine-nucleoside phosphorylase: punA1, punA3; purine-nucleoside/S-methyl-5'-thioadenosine phosphorylase / adenosine deaminase: PRIO_5117; purine/pyrimidine-nucleoside phosphorylase: PRIO_1487.
  Xanthine => Xanthosine 5'-phosphate. Xanthosine 5'-phosphate + Diphosphate <=> Xanthine + 5-Phospho-alpha-D-ribose 1-diphosphate (R02142, EC 2.4.2.22, 2.4.2.8). Catalysed by hypoxanthine phosphoribosyltransferase: tilS_hprT, PRIO_5409; xanthine phosphoribosyltransferase: xpt1 (PRIO_0640), xpt3 (PRIO_2583), xpt5 (PRIO_6530).
  Xanthosine 5'-phosphate => Xanthosine. Xanthosine 5'-phosphate + H2O <=> Xanthosine + Orthophosphate (R02719, EC 3.1.3.5). Catalysed by 5'-nucleotidase: PRIO_2208; 2',3'-cyclic-nucleotide 2'-phosphodiesterase / 3'-nucleotidase / 5'-nucleotidase: PRIO_2112.
  Xanthosine <=> Xanthine. Xanthosine + Orthophosphate <=> Xanthine + alpha-D-Ribose 1-phosphate (R02297, EC 2.4.2.1). Catalysed by purine-nucleoside phosphorylase: punA1, punA3; purine/pyrimidine-nucleoside phosphorylase: PRIO_1487.
  Allantoate => (S)-Ureidoglycine. Allantoate + H2O <=> (S)-Ureidoglycine + Ammonia + CO2 (R02423, EC 3.5.3.9). Catalysed by allantoate deiminase: PRIO_1629.
  Oxamate => Oxalate + Ammonia. Oxamate + H2O <=> Oxalate + Ammonia (R11617, EC 3.5.1.126). Catalysed by oxamate amidohydrolase: ywrD (PRIO_1618).
  (S)-Ureidoglycine => Glycine + Oxalureate. (S)-Ureidoglycine + Glyoxylate <=> Glycine + Oxalureate (R10908, EC 2.6.1.112). Catalysed by (S)-ureidoglycine---glyoxylate transaminase: pucG (PRIO_1630).
  ATP => dATP. ATP + Formate <=> dATP + CO2 + H2O (R11634, EC 1.1.98.6). Catalysed by ribonucleoside-triphosphate reductase (formate): PRIO_0592.
  Guanine => GMP. GMP + Diphosphate <=> Guanine + 5-Phospho-alpha-D-ribose 1-diphosphate (R01229, EC 2.4.2.22, 2.4.2.8). Catalysed by hypoxanthine phosphoribosyltransferase: tilS_hprT, PRIO_5409; xanthine phosphoribosyltransferase: xpt1, xpt3, xpt5.
  dGTP => dGMP. dGTP + H2O <=> dGMP + Diphosphate (R01855, EC 3.6.1.-). Catalysed by XTP/dITP diphosphohydrolase: PRIO_5520.
  dGMP <=> Deoxyguanosine. dGMP + H2O <=> Deoxyguanosine + Orthophosphate (R01968, EC 3.1.3.5, 3.1.3.89). Catalysed by 5'-nucleotidase: PRIO_2208; 2',3'-cyclic-nucleotide 2'-phosphodiesterase / 3'-nucleotidase / 5'-nucleotidase: PRIO_2112; 5'-deoxynucleotidase: PRIO_2355.
  Deoxyguanosine <=> dGMP. ATP + Deoxyguanosine <=> ADP + dGMP (R01967, EC 2.7.1.113). Catalysed by deoxyguanosine kinase: dgk (PRIO_2446).
  dGMP <=> dGDP. ATP + dGMP <=> ADP + dGDP (R02090, EC 2.7.4.8). Catalysed by guanylate kinase: PRIO_0290, gmk.
  N6-Succino-2-amino-2'-deoxyadenylate => dZMP. N6-Succino-2-amino-2'-deoxyadenylate <=> dZMP + Fumarate (R12851, EC 4.3.2.2). Catalysed by adenylosuccinate lyase: purB.
  dZMP => dZDP. dZMP + ATP <=> dZDP + ADP (R12852, EC 2.7.4.8). Catalysed by guanylate kinase: PRIO_0290, gmk.
  dZDP => dZTP. dZDP + ATP <=> dZTP + ADP (R12853, EC 2.7.4.6). Catalysed by nucleoside-diphosphate kinase: PRIO_4476.
  Deoxyguanosine <=> Guanine. Deoxyguanosine + Orthophosphate <=> Guanine + 2-Deoxy-D-ribose 1-phosphate (R01969, EC 2.4.2.1). Catalysed by purine-nucleoside phosphorylase: punA1, punA3.
  dGTP => Deoxyguanosine. dGTP + H2O <=> Deoxyguanosine + Triphosphate (R01856, EC 3.1.5.1). Catalysed by dGTPase: PRIO_1217.
  GTP => Guanosine 3'-diphosphate 5'-triphosphate. ATP + GTP <=> AMP + Guanosine 3'-diphosphate 5'-triphosphate (R00429, EC 2.7.6.5). Catalysed by GTP diphosphokinase / guanosine-3',5'-bis(diphosphate) 3'-diphosphatase: relA (PRIO_5295); GTP pyrophosphokinase: PRIO_0635, yjbM (PRIO_2573), ywaC (PRIO_2748).
  Guanosine 3'-diphosphate 5'-triphosphate <=> Guanosine 3',5'-bis(diphosphate). Guanosine 3'-diphosphate 5'-triphosphate + H2O <=> Guanosine 3',5'-bis(diphosphate) + Orthophosphate (R03409, EC 3.6.1.11, 3.6.1.40). Catalysed by exopolyphosphatase / guanosine-5'-triphosphate,3'-diphosphate pyrophosphatase: PRIO_3792.
  Guanosine 3',5'-bis(diphosphate) <=> GDP. Guanosine 3',5'-bis(diphosphate) + H2O <=> GDP + Diphosphate (R00336, EC 3.1.7.2). Catalysed by GTP diphosphokinase / guanosine-3',5'-bis(diphosphate) 3'-diphosphatase: relA.
  GTP => dGTP. GTP + Formate <=> dGTP + CO2 + H2O (R11633, EC 1.1.98.6). Catalysed by ribonucleoside-triphosphate reductase (formate): PRIO_0592.
  IDP <=> ITP. ATP + IDP <=> ADP + ITP (R00722, EC 2.7.4.6). Catalysed by nucleoside-diphosphate kinase: PRIO_4476.
  ITP => IMP. ITP + H2O <=> IMP + Diphosphate (R00720, EC 3.6.1.66). Catalysed by XTP/dITP diphosphohydrolase: PRIO_5520.
  ADP-ribose => D-Ribose 5-phosphate. ADP-ribose + H2O <=> AMP + D-Ribose 5-phosphate (R01054, EC 3.6.1.13, 3.6.1.-). Catalysed by ADP-ribose diphosphatase: PRIO_4640.
  alpha-D-Ribose 1-phosphate <=> D-Ribose 5-phosphate (R01057, EC 5.4.2.2, 5.4.2.7). Catalysed by phosphoglucomutase: pgcA (PRIO_6302); phosphopentomutase: deoB (PRIO_4634).
  XTP => Xanthosine 5'-phosphate. XTP + H2O <=> Xanthosine 5'-phosphate + Diphosphate (R02720, EC 3.6.1.66). Catalysed by XTP/dITP diphosphohydrolase: PRIO_5520.
  dIDP <=> dITP. ATP + dIDP <=> ADP + dITP (R03530, EC 2.7.4.6). Catalysed by nucleoside-diphosphate kinase: PRIO_4476.
  dITP => 2'-Deoxyinosine 5'-phosphate. dITP + H2O <=> 2'-Deoxyinosine 5'-phosphate + Diphosphate (R03531, EC 3.6.1.66). Catalysed by XTP/dITP diphosphohydrolase: PRIO_5520.
  2',3'-Cyclic AMP => 3'-AMP. 2',3'-Cyclic AMP + H2O <=> 3'-AMP (R03537, EC 3.1.4.16). Catalysed by 2',3'-cyclic-nucleotide 2'-phosphodiesterase / 3'-nucleotidase: PRIO_0866; 2',3'-cyclic-nucleotide 2'-phosphodiesterase / 3'-nucleotidase / 5'-nucleotidase: PRIO_2112; 2',3'-cyclic-nucleotide 2'-phosphodiesterase: ymdB (PRIO_3997).
  3'-AMP => Adenosine. 3'-AMP + H2O <=> Adenosine + Orthophosphate (R01562, EC 3.1.3.6). Catalysed by 2',3'-cyclic-nucleotide 2'-phosphodiesterase / 3'-nucleotidase: PRIO_0866; 2',3'-cyclic-nucleotide 2'-phosphodiesterase / 3'-nucleotidase / 5'-nucleotidase: PRIO_2112.
  2',3'-Cyclic GMP => Guanosine 3'-phosphate. 2',3'-Cyclic GMP + H2O <=> Guanosine 3'-phosphate (R05135, EC 3.1.4.16). Catalysed by 2',3'-cyclic-nucleotide 2'-phosphodiesterase / 3'-nucleotidase: PRIO_0866; 2',3'-cyclic-nucleotide 2'-phosphodiesterase / 3'-nucleotidase / 5'-nucleotidase: PRIO_2112; 2',3'-cyclic-nucleotide 2'-phosphodiesterase: ymdB.
  Guanosine 3'-phosphate => Guanosine. Guanosine 3'-phosphate + H2O <=> Guanosine + Orthophosphate (R02148, EC 3.1.3.6). Catalysed by 2',3'-cyclic-nucleotide 2'-phosphodiesterase / 3'-nucleotidase: PRIO_0866; 2',3'-cyclic-nucleotide 2'-phosphodiesterase / 3'-nucleotidase / 5'-nucleotidase: PRIO_2112.
  Sulfate => Adenylyl sulfate. ATP + Sulfate <=> Diphosphate + Adenylyl sulfate (R00529, EC 2.7.7.4). Catalysed by sulfate adenylyltransferase: sat (PRIO_6083).
  Adenylyl sulfate => 3'-Phosphoadenylyl sulfate. ATP + Adenylyl sulfate <=> ADP + 3'-Phosphoadenylyl sulfate (R00509, EC 2.7.1.25). Catalysed by adenylylsulfate kinase: cysC (PRIO_4766).

This pathway is Purine metabolism - Paenibacillus riograndensis.
KEGG pathway pri00230
Class: Metabolism > Nucleotide metabolism

[Modules complete in this genome]
  De novo purine biosynthesis, PRPP + glutamine => IMP (M00048)
  Adenine ribonucleotide biosynthesis, IMP => ADP,ATP (M00049)
  Guanine ribonucleotide biosynthesis, IMP => GDP,GTP (M00050)
  Deoxyribonucleotide biosynthesis, ADP/GDP/CDP/UDP => dATP/dGTP/dCTP/dUTP (M00053)
  PRPP biosynthesis, ribose-5P => PRPP (M00005)
